MapMan bin: Protein modification > phosphorylation > CMGC protein kinase superfamily > protein kinase (DYRK)
Species: Tripterygium wilfordii
Database: MapMan bin assignment (PLAZA 5.0)
Identifier: 18.4.3.3
Parent bin: Protein modification > phosphorylation > CMGC protein kinase superfamily

Genes assigned to this bin (5):
- TWI09G1140
- TWI15G0296
- TWI34G0496
- TWI60G1125
- TWI81G0990
